Organism: Utricularia gibba
Source: MapMan bin assignment (PLAZA 5.0)

Genes assigned to this bin (2):
- unitig_748.g7632
- unitig_748.g8362

MapMan bin: Cell cycle organisation > cytokinesis > endoplasmic reticulum (ER) reorganisation > ER body formation factor (NAIP)
Identifier: 13.4.5.4
Parent bin: Cell cycle organisation > cytokinesis > endoplasmic reticulum (ER) reorganisation
